L-histidine degradation VI in Paragemmobacter aquarius
Subsystem of Gemmobacter-aquarius (paromita98/RECONSTRUCTION-OF-GENOME-SCALE-METABOLIC-MODEL), a genome-scale metabolic model of Paragemmobacter aquarius. It holds 3 reactions and 3 genes.

- L-Histidine → NH3 + Urocanate in the cytosol. L-histidine ammonia-lyase (urocanate-forming) (EC 4.3.1.3), encoded by NZ_CP028918_1_2036855_2038330.
- H2O + Urocanate → H+ + 4-Imidazolone-5-propanoate in the cytosol. 4,5-Dihydro-4-oxo-5-imidazolepropanoate hydro-lyase (EC 4.2.1.49), encoded by NZ_CP028918_1_2038384_2040060.
- H2O + H+ + 4-Imidazolone-5-propanoate → N-Formimino-L-glutamate in the cytosol. 4-imidazolone-5-propanoate amidohydrolase (EC 3.5.2.7), encoded by NZ_CP028918_1_2035714_2036838.

Genes: NZ_CP028918_1_2036855_2038330, NZ_CP028918_1_2035714_2036838, NZ_CP028918_1_2038384_2040060